Disease: syndactyly type 4
Species: Mus musculus
Database: Rat Genome Database disease ontology annotations
Description: A syndactyly characterized by complete bilateral syndactyly involving all digits 1 to 5 that has material basis in heterozygous mutation of a SHH regulatory element in intron 5 of the LMBR1 gene on chromosome 7q36.3.
Identifier: DOID:0111818
Synonyms: Haas type polysyndactyly; Haas type syndactyly; SD4; SDTY4; syndactyly type IV
Parent terms: is a autosomal dominant disease; is a syndactyly; is a polydactyly
Evidence codes: ISO sequence orthology

Genes annotated directly (2):
- Lmbr1 (limb region 1): ISO from CTD; ISO from OMIM; ISO from ClinVar PMID:25741868
- Shh (sonic hedgehog signaling molecule): ISO PMID:18417549
